# Purine metabolism - Methanolobus sp. ZRKC1
KEGG pathway mezk00230
Organism: Methanolobus sp. ZRKC1
The steps and any description are KEGG's general ones. This genome's genes are matched to them by orthology.
Only part of this genome's gene assignments is listed here.
Class: Metabolism > Nucleotide metabolism

## Reactions
5'-Phosphoribosyl-N-formylglycinamide => 2-(Formamido)-N1-(5'-phosphoribosyl)acetamidine. ATP + 5'-Phosphoribosyl-N-formylglycinamide + L-Glutamine + H2O <=> ADP + Orthophosphate + 2-(Formamido)-N1-(5'-phosphoribosyl)acetamidine + L-Glutamate (R04463, EC 6.3.5.3). Catalysed by phosphoribosylformylglycinamidine synthase subunit PurL: purL (V7O59_04410).
2-(Formamido)-N1-(5'-phosphoribosyl)acetamidine => Aminoimidazole ribotide. ATP + 2-(Formamido)-N1-(5'-phosphoribosyl)acetamidine <=> ADP + Orthophosphate + Aminoimidazole ribotide (R04208, EC 6.3.3.1). Catalysed by phosphoribosylformylglycinamidine cyclo-ligase: purM (V7O59_03495).
Sulfate => Adenylyl sulfate. ATP + Sulfate <=> Diphosphate + Adenylyl sulfate (R00529, EC 2.7.7.4). Catalysed by sulfate adenylyltransferase subunit 2: cysD (V7O59_11925).
